Ubiquinone biosynthesis in Fusarium vanettenii 77-13-4

Class: Cofactor biosynthesis. Proteins placed by automatic annotation (unreviewed entries).

Member: 2-methoxy-6-polyprenyl-1,4-benzoquinol methylase (EC 2.1.1.201). Genes: COQ5 (NECHADRAFT_58616, C7Z5J1)
  a 2-methoxy-6-(all-trans-polyprenyl)benzene-1,4-diol + S-adenosyl-L-methionine = a 5-methoxy-2-methyl-3-(all-trans-polyprenyl)benzene-1,4-diol + S-adenosyl-L-homocysteine + H(+) [RHEA:28286]
Member: 3-demethylubiquinol 3-O-methyltransferase (EC 2.1.1.64); polyprenyldihydroxybenzoate methyltransferase (EC 2.1.1.114). Genes: COQ3 (NECHADRAFT_35351, C7YLQ7)
  a 3-demethylubiquinol + S-adenosyl-L-methionine = a ubiquinol + S-adenosyl-L-homocysteine + H(+) [RHEA:44380]
  a 3-demethylubiquinone + S-adenosyl-L-methionine = a ubiquinone + S-adenosyl-L-homocysteine [RHEA:81215]
  a 3,4-dihydroxy-5-(all-trans-polyprenyl)benzoate + S-adenosyl-L-methionine = a 4-hydroxy-3-methoxy-5-(all-trans-polyprenyl)benzoate + S-adenosyl-L-homocysteine + H(+) [RHEA:44452]
Member: 3-demethoxyubiquinol 3-hydroxylase (EC 1.14.99.60). Genes: COQ7 (NECHADRAFT_69339, C7YRD0)
  a 5-methoxy-2-methyl-3-(all-trans-polyprenyl)benzene-1,4-diol + AH2 + O2 = a 3-demethylubiquinol + A + H2O [RHEA:50908]
Member: 4-hydroxy-3-methoxy-5-polyprenylbenzoate decarboxylase (EC 4.1.1.130). Genes: COQ4 (NECHADRAFT_67636, C7YN46)
  a 4-hydroxy-3-methoxy-5-(all-trans-polyprenyl)benzoate + H(+) = a 2-methoxy-6-(all-trans-polyprenyl)phenol + CO2 [RHEA:81179]
Member: 4-hydroxy-3-polyprenylbenzoate 5-hydroxylase (EC 1.14.15.45); 2-methoxy-6-polyprenylphenol 4-hydroxylase (EC 1.14.15.46). Genes: COQ6 (NECHADRAFT_65697, C7YHL9)
  a 4-hydroxy-3-(all-trans-polyprenyl)benzoate + 2 reduced [2Fe-2S]-[ferredoxin] + O2 + 2 H(+) = a 3,4-dihydroxy-5-(all-trans-polyprenyl)benzoate + 2 oxidized [2Fe-2S]-[ferredoxin] + H2O [RHEA:81195]
  a 2-methoxy-6-(all-trans-polyprenyl)phenol + 2 reduced [2Fe-2S]-[ferredoxin] + O2 + 2 H(+) = a 2-methoxy-6-(all-trans-polyprenyl)benzene-1,4-diol + 2 oxidized [2Fe-2S]-[ferredoxin] + H2O [RHEA:81183]
Other members. Genes: NECHADRAFT_39119 (C7YP34)
